# Phytohormone action > strigolactone > perception and signal transduction > signal modulator (SMXL)

Organism: Zostera marina
Source: MapMan bin assignment (PLAZA 5.0)

Genes assigned to this bin (5):
Zosma01g36820, Zosma01g40220, Zosma04g23610, Zosma05g26990, Zosma06g15850

Identifier: 11.9.2.3
Parent bin: Phytohormone action > strigolactone > perception and signal transduction
